Glycine biosynthesis in Pectobacterium fontis

Class: Amino-acid biosynthesis. Proteins placed by automatic annotation (unreviewed entries).

Sub-pathway: glycine from L-serine
Step 1 of 1: glycine hydroxymethyltransferase (EC 2.1.2.1). Genes: glyA (OI69_16470, A0A7V8IGK3)
  (6R)-5,10-methylene-5,6,7,8-tetrahydrofolate + glycine + H2O = (6S)-5,6,7,8-tetrahydrofolate + L-serine [RHEA:15481]
